Organism: Crocosphaera watsonii WH 8501. Proteins placed by automatic annotation (unreviewed entries).

Sub-pathway: 2-amino-4-hydroxy-6-hydroxymethyl-7,8-dihydropteridine diphosphate from 7,8-dihydroneopterin triphosphate
Step 3 of 4: dihydroneopterin aldolase (EC 4.1.2.25). Genes: CwatDRAFT_4121 (Q4C4J6)
  7,8-dihydroneopterin = 6-hydroxymethyl-7,8-dihydropterin + glycolaldehyde [RHEA:10540]
Step 4 of 4: 2-amino-4-hydroxy-6-hydroxymethyldihydropteridine diphosphokinase (EC 2.7.6.3). Genes: CwatDRAFT_1977 (Q4BYH0)
  6-hydroxymethyl-7,8-dihydropterin + ATP = (7,8-dihydropterin-6-yl)methyl diphosphate + AMP + H(+) [RHEA:11412]

Sub-pathway: 7,8-dihydrofolate from 2-amino-4-hydroxy-6-hydroxymethyl-7,8-dihydropteridine diphosphate and 4-aminobenzoate
Step 1 of 2: dihydropteroate synthase (EC 2.5.1.15). Genes: CwatDRAFT_1038 (Q4BWV4)
  (7,8-dihydropterin-6-yl)methyl diphosphate + 4-aminobenzoate = 7,8-dihydropteroate + diphosphate [RHEA:19949]

Pathway: tetrahydrofolate biosynthesis (cofactor biosynthesis) in Crocosphaera watsonii WH 8501.
